A KEGG organism pathway
Organism: Candidatus Methylacidiphilum fumarolicum (Prokaryotes > Bacteria > Verrucomicrobiota > Methylacidiphilum)
The steps and any description are KEGG's general ones. This genome's genes are matched to them by orthology.

## Reactions
- 1-Acyl-sn-glycerol 3-phosphate => Phosphatidate. Phosphatidate + CoA <=> 1-Acyl-sn-glycerol 3-phosphate + Acyl-CoA (R02241, EC 2.3.1.51). Catalysed by 1-acyl-sn-glycerol-3-phosphate acyltransferase: MFUM_1252, MFUM_1920.
- Glycerol => sn-Glycerol 3-phosphate. ATP + Glycerol <=> ADP + sn-Glycerol 3-phosphate (R00847, EC 2.7.1.30). Catalysed by glycerol kinase: glpK (MFUM_2000).
- Acyl phosphate + sn-Glycerol 3-phosphate => 1-Acyl-sn-glycerol 3-phosphate. Acyl phosphate + sn-Glycerol 3-phosphate <=> 1-Acyl-sn-glycerol 3-phosphate + Orthophosphate (R12241, EC 2.3.1.275). Catalysed by acyl phosphate:glycerol-3-phosphate acyltransferase: plsY (MFUM_2276).
- 1,2-Diacyl-sn-glycerol => 3-D-Glucosyl-1,2-diacylglycerol. UDP-glucose + 1,2-Diacyl-sn-glycerol <=> UDP + 3-D-Glucosyl-1,2-diacylglycerol (R02689, EC 2.4.1.315). Catalysed by processive 1,2-diacylglycerol beta-glucosyltransferase: murG (MFUM_1151).
- 3-D-Glucosyl-1,2-diacylglycerol => Diglucosyldiacylglycerol. 3-D-Glucosyl-1,2-diacylglycerol + UDP-glucose <=> Diglucosyldiacylglycerol + UDP (R04377, EC 2.4.1.315). Catalysed by processive 1,2-diacylglycerol beta-glucosyltransferase: murG.
- Acyl-[acyl-carrier protein] => Acyl phosphate. Acyl-[acyl-carrier protein] + Orthophosphate <=> Acyl phosphate + Acyl-carrier protein (R12240, EC 2.3.1.274). Catalysed by phosphate acyltransferase: plsX (MFUM_1430).

The pathway described above: Glycerolipid metabolism - Candidatus Methylacidiphilum fumarolicum
KEGG pathway mfh00561
Class: Metabolism > Lipid metabolism
